hypusine biosynthesis

Organism: Zea mays Ki11
Source: MaizeGDB_E2P2_Ki11 E2P2 pathway table (computationally predicted pathway/genome database)

Identifier: PWY-5905
Pathway class: Modification of Amino Acid Within Proteins
Evidence in the reference record: computational

Summary (from the reference record of this pathway):
The eucaryotic translation initiation factor 5A (elF-5A) present in all eucaryotic cells undergo post translational modification to become activate, which then participates in the initiation of protein synthesis. The elF-5A modification involves the addition of a butylamine residue derived from spermidine to a highly conserved lysine in the elF-5A [PMID 11278418]. This results in the formation of an unusual amino acid called hypusine and yields the activated elF-5A. The biosynthesis of hypusine occurs exclusively in this protein by two enzymatic steps, the first being deoxyhypusine synthase and the second being deoxyhypusine hydroxylase [PMID 10542236]. The biosynthesis of hypusine involves two enzymatic steps, the first of these enzymes have been isolated and characterized from several plants and homologue's for the second have been identified in Arabidopsis and Oryza genome sequence, though their isolation has not been done yet. In tomato, the finding that there is an increase in the abundance of DHS mRNA as well as elf5A mRNA senescing flowers and fruits as well as environmentally stressed leaves indicates that this enzyme plays a role in programmed cell death [PMID 11278418]. The antisense suppression of deoxyhypusine synthase in tomato dealys fruit softening and alters growth and development [PMID 15951486]. The biosynthesis of hypusine is found in eukaryotes and the DHS and DOHH enzymes are highly conserved indicating that the fundamental cellular function of elF5A is maintained in mammalian cell proliferation. The strict substrate specificity for hypusine modification provides a window for drug targeting of the enzymes involved in biosynthesis particularly in aberrant cell proliferation [PMID 17476569].

Reaction steps:
1. spermidine + NAD+ => (E)-(4-aminobutylidene)(3-aminopropyl)amine + NADH + H+ (RXN-13414)
   no enzyme is linked to this step in the database
2. (E)-(4-aminobutylidene)(3-aminopropyl)amine + a [deoxyhypusine synthase]-L-lysine => a [deoxyhypusine synthase]-N-(4-aminobutylidene)-lysine + propane-1,3-diamine (RXN-13415)
   no enzyme is linked to this step in the database
3. a [deoxyhypusine synthase]-N-(4-aminobutylidene)-lysine + an [eIF5A-precursor]-lysine => an [eIF5A-precursor]-N-(4-aminobutylidene)-lysine + a [deoxyhypusine synthase]-L-lysine + H+ (RXN-13416)
   no enzyme is linked to this step in the database
4. an [eIF5A-precursor]-N-(4-aminobutylidene)-lysine + NADH + H+ => an [eIF5A-precursor]-deoxyhypusine + NAD+ (RXN-13417)
   no enzyme is linked to this step in the database
5. an [eIF5A-precursor]-deoxyhypusine + dioxygen + a reduced two electron carrier => an [eIF5A]-hypusine + H2O + an oxidized electron carrier (EC 1.14.99.29; DEOXYHYPUSINE-MONOOXYGENASE-RXN)
   enzyme: deoxyhypusine monooxygenase, encoded by Zm00030ab192160, Zm00030ab260970

Genes (2): Zm00030ab192160, Zm00030ab260970
